SapurV1A.0083s0520 targets
Salix purpurea, PlantRegMap

Method: promoter scan with the factor's binding motif, no further support

Genes with the motif in their promoter (1021):
SapurV1A.0387s0250, SapurV1A.0266s0560, SapurV1A.0345s0080, SapurV1A.1258s0020, SapurV1A.0817s0030, SapurV1A.0153s0350, SapurV1A.1546s0030, SapurV1A.1126s0010, SapurV1A.0123s0180, SapurV1A.0387s0190, SapurV1A.1107s0030, SapurV1A.0746s0010, SapurV1A.0413s0010, SapurV1A.0707s0050, SapurV1A.0454s0040, SapurV1A.0969s0040, SapurV1A.0717s0140, SapurV1A.0267s0300, SapurV1A.0309s0130, SapurV1A.0242s0120, SapurV1A.1016s0030, SapurV1A.0538s0070, SapurV1A.0057s0240, SapurV1A.5364s0020, SapurV1A.0485s0200,
SapurV1A.0709s0040, SapurV1A.0100s0110, SapurV1A.0703s0170, SapurV1A.0104s0150, SapurV1A.0090s0560, SapurV1A.0069s0330, SapurV1A.0054s0500, SapurV1A.0052s0530, SapurV1A.0559s0030, SapurV1A.0599s0060, SapurV1A.0145s0390, SapurV1A.0114s0210, SapurV1A.4443s0010, SapurV1A.0025s0410, SapurV1A.0008s0930, SapurV1A.0308s0180, SapurV1A.1318s0010, SapurV1A.0352s0170, SapurV1A.0054s0420, SapurV1A.0045s0580, SapurV1A.0268s0080, SapurV1A.0015s0680, SapurV1A.3719s0010, SapurV1A.0133s0040, SapurV1A.0716s0040,
SapurV1A.0643s0110, SapurV1A.0495s0060, SapurV1A.0296s0100, SapurV1A.0450s0080, SapurV1A.1018s0070, SapurV1A.0275s0090, SapurV1A.1155s0040, SapurV1A.0067s0030, SapurV1A.0266s0380, SapurV1A.0076s0400, SapurV1A.0130s0040, SapurV1A.0887s0110, SapurV1A.0006s1000, SapurV1A.0005s1150, SapurV1A.0455s0130, SapurV1A.0035s0360, SapurV1A.0062s0100, SapurV1A.0677s0150, SapurV1A.0093s0260, SapurV1A.0070s0700, SapurV1A.0757s0070, SapurV1A.0173s0260, SapurV1A.0247s0030, SapurV1A.0113s0150, SapurV1A.1415s0040,
SapurV1A.0288s0250, SapurV1A.0361s0110, SapurV1A.0130s0050, SapurV1A.0276s0260, SapurV1A.0089s0090, SapurV1A.2511s0010, SapurV1A.0772s0040, SapurV1A.0279s0050, SapurV1A.0042s0390, SapurV1A.0913s0100, SapurV1A.0024s0740, SapurV1A.0253s0380, SapurV1A.0123s0090, SapurV1A.1603s0080, SapurV1A.0087s0020, SapurV1A.2385s0030, SapurV1A.4684s0010, SapurV1A.0115s0390, SapurV1A.0453s0020, SapurV1A.0005s0530, SapurV1A.0024s0860, SapurV1A.0710s0060, SapurV1A.0007s0990, SapurV1A.0241s0220, SapurV1A.0476s0250,
SapurV1A.0060s0220, SapurV1A.0465s0090, SapurV1A.0046s0090, SapurV1A.0053s0210, SapurV1A.0202s0280, SapurV1A.0090s0190, SapurV1A.0821s0130, SapurV1A.4690s0010, SapurV1A.0260s0030, SapurV1A.0056s0180, SapurV1A.0220s0040, SapurV1A.1631s0040, SapurV1A.0389s0060, SapurV1A.0989s0040, SapurV1A.0190s0060, SapurV1A.0272s0180, SapurV1A.0054s0370, SapurV1A.0636s0110, SapurV1A.0267s0230, SapurV1A.0001s0950, SapurV1A.0010s0680, SapurV1A.1756s0040, SapurV1A.3278s0010, SapurV1A.1139s0100, SapurV1A.0196s0370,
SapurV1A.0963s0080, SapurV1A.0951s0010, SapurV1A.0752s0110, SapurV1A.3447s0010, SapurV1A.0243s0480, SapurV1A.0117s0390, SapurV1A.0392s0210, SapurV1A.0049s0050, SapurV1A.0128s0230, SapurV1A.0058s0230, SapurV1A.0389s0030, SapurV1A.0006s0700, SapurV1A.0096s0010, SapurV1A.0397s0270, SapurV1A.2981s0010, SapurV1A.0371s0070, SapurV1A.0073s0230, SapurV1A.1496s0060, SapurV1A.0507s0130, SapurV1A.0038s0040, SapurV1A.0014s0310, SapurV1A.0608s0120, SapurV1A.0777s0110, SapurV1A.1020s0020, SapurV1A.0555s0120,
SapurV1A.0420s0110, SapurV1A.7167s0010, SapurV1A.0092s0100, SapurV1A.1457s0030, SapurV1A.1413s0040, SapurV1A.0579s0040, SapurV1A.0072s0630, SapurV1A.4068s0010, SapurV1A.1318s0070, SapurV1A.0278s0270, SapurV1A.1240s0010, SapurV1A.0060s0740, SapurV1A.4230s0020, SapurV1A.0450s0060, SapurV1A.2548s0020, SapurV1A.3077s0010, SapurV1A.1142s0050, SapurV1A.2848s0020, SapurV1A.0241s0120, SapurV1A.0059s0770, SapurV1A.0041s0460, SapurV1A.0116s0040, SapurV1A.0228s0150, SapurV1A.0058s0560, SapurV1A.0949s0120,
SapurV1A.0263s0180, SapurV1A.1381s0050, SapurV1A.0399s0120, SapurV1A.0051s0480, SapurV1A.0243s0240, SapurV1A.1463s0060, SapurV1A.0070s0760, SapurV1A.0694s0080, SapurV1A.0139s0170, SapurV1A.0188s0110, SapurV1A.0001s2930, SapurV1A.0333s0070, SapurV1A.0610s0020, SapurV1A.0031s0350, SapurV1A.1156s0030, SapurV1A.0333s0160, SapurV1A.0245s0020, SapurV1A.0632s0010, SapurV1A.2301s0020, SapurV1A.0481s0120, SapurV1A.0800s0050, SapurV1A.0076s0250, SapurV1A.0296s0130, SapurV1A.0021s0350, SapurV1A.1565s0020,
SapurV1A.1285s0070, SapurV1A.0332s0130, SapurV1A.1429s0010, SapurV1A.1007s0070, SapurV1A.0656s0010, SapurV1A.1035s0020, SapurV1A.0544s0120, SapurV1A.0145s0080, SapurV1A.3006s0010, SapurV1A.0566s0120, SapurV1A.0220s0390, SapurV1A.0002s0500, SapurV1A.2780s0010, SapurV1A.0321s0370, SapurV1A.4643s0010, SapurV1A.0147s0360, SapurV1A.0023s0090, SapurV1A.0023s0390, SapurV1A.1670s0040, SapurV1A.0090s0360, SapurV1A.0041s0040, SapurV1A.0373s0040, SapurV1A.1387s0090, SapurV1A.0095s0630, SapurV1A.0644s0110,
SapurV1A.0777s0150, SapurV1A.0574s0170, SapurV1A.0139s0380, SapurV1A.0604s0090, SapurV1A.0102s0460, SapurV1A.0928s0080, SapurV1A.0834s0040, SapurV1A.0169s0030, SapurV1A.1236s0080, SapurV1A.0028s0020, SapurV1A.0180s0500, SapurV1A.0469s0040, SapurV1A.0382s0090, SapurV1A.1342s0050, SapurV1A.1319s0040, SapurV1A.0499s0110, SapurV1A.1433s0070, SapurV1A.0542s0100, SapurV1A.0040s0420, SapurV1A.0129s0350, SapurV1A.0195s0210, SapurV1A.2548s0010, SapurV1A.0570s0040, SapurV1A.0820s0060, SapurV1A.0754s0170,
SapurV1A.0077s0240, SapurV1A.0038s0640, SapurV1A.0352s0110, SapurV1A.0032s0020, SapurV1A.0003s0820, SapurV1A.1104s0030, SapurV1A.0455s0140, SapurV1A.2313s0010, SapurV1A.0126s0190, SapurV1A.0589s0070, SapurV1A.0086s0670, SapurV1A.0149s0540, SapurV1A.1297s0010, SapurV1A.0136s0110, SapurV1A.0102s0270, SapurV1A.0012s0870, SapurV1A.0258s0300, SapurV1A.0521s0080, SapurV1A.1036s0020, SapurV1A.0484s0240, SapurV1A.4442s0010, SapurV1A.0679s0080, SapurV1A.0006s0410, SapurV1A.0073s0270, SapurV1A.2688s0010,
SapurV1A.1242s0030, SapurV1A.0919s0120, SapurV1A.0248s0310, SapurV1A.0081s0120, SapurV1A.0076s0040, SapurV1A.0023s0050, SapurV1A.1800s0020, SapurV1A.0085s0490, SapurV1A.0787s0010, SapurV1A.2519s0010, SapurV1A.0557s0090, SapurV1A.0012s0860, SapurV1A.0061s0250, SapurV1A.0028s0730, SapurV1A.0022s0500, SapurV1A.0417s0130, SapurV1A.0096s0400, SapurV1A.0996s0010, SapurV1A.3640s0010, SapurV1A.0888s0150, SapurV1A.5233s0010, SapurV1A.2636s0020, SapurV1A.0266s0520, SapurV1A.0878s0150, SapurV1A.0580s0130,
SapurV1A.1533s0110, SapurV1A.0626s0150, SapurV1A.3348s0020, SapurV1A.0076s0300, SapurV1A.0016s0730, SapurV1A.0223s0230, SapurV1A.0664s0080, SapurV1A.0769s0230, SapurV1A.1744s0030, SapurV1A.1378s0020, SapurV1A.1640s0030, SapurV1A.0124s0450, SapurV1A.0282s0190, SapurV1A.1017s0020, SapurV1A.0001s2710, SapurV1A.0690s0060, SapurV1A.1846s0060, SapurV1A.0033s0390, SapurV1A.0241s0130, SapurV1A.0805s0100, SapurV1A.0103s0290, SapurV1A.0923s0150, SapurV1A.0803s0170, SapurV1A.3361s0020, SapurV1A.0004s0930,
SapurV1A.0829s0170, SapurV1A.0311s0020, SapurV1A.0256s0120, SapurV1A.0027s0720, SapurV1A.0533s0040, SapurV1A.0048s0750, SapurV1A.4115s0020, SapurV1A.2466s0010, SapurV1A.3425s0010, SapurV1A.0186s0200, SapurV1A.0524s0010, SapurV1A.0107s0070, SapurV1A.0226s0130, SapurV1A.0610s0090, SapurV1A.0907s0040, SapurV1A.1349s0090, SapurV1A.0929s0030, SapurV1A.0125s0120, SapurV1A.0131s0110, SapurV1A.0487s0020, SapurV1A.0004s0150, SapurV1A.0317s0240, SapurV1A.0286s0150, SapurV1A.1444s0010, SapurV1A.0234s0020,
SapurV1A.0163s0120, SapurV1A.3600s0010, SapurV1A.0963s0010, SapurV1A.0049s0150, SapurV1A.1065s0110, SapurV1A.0023s0680, SapurV1A.4400s0010, SapurV1A.5521s0010, SapurV1A.0139s0080, SapurV1A.0733s0100, SapurV1A.0653s0020, SapurV1A.1257s0080, SapurV1A.0012s0770, SapurV1A.0661s0050, SapurV1A.0021s0140, SapurV1A.0739s0180, SapurV1A.0263s0360, SapurV1A.0488s0120, SapurV1A.0356s0130, SapurV1A.0075s0050, SapurV1A.0901s0080, SapurV1A.0320s0040, SapurV1A.0465s0190, SapurV1A.0114s0580, SapurV1A.0003s0750,
SapurV1A.1156s0130, SapurV1A.0154s0110, SapurV1A.1015s0050, SapurV1A.0149s0220, SapurV1A.0345s0110, SapurV1A.0268s0070, SapurV1A.1194s0010, SapurV1A.1172s0020, SapurV1A.0579s0170, SapurV1A.0841s0100, SapurV1A.0114s0200, SapurV1A.0372s0160, SapurV1A.0003s0770, SapurV1A.0141s0300, SapurV1A.0114s0060, SapurV1A.1349s0010, SapurV1A.2309s0010, SapurV1A.1117s0060, SapurV1A.0006s1130, SapurV1A.0241s0050, SapurV1A.0364s0240, SapurV1A.0456s0080, SapurV1A.1283s0020, SapurV1A.0293s0030, SapurV1A.0176s0540,
SapurV1A.5725s0010, SapurV1A.0045s0130, SapurV1A.0458s0030, SapurV1A.0025s0940, SapurV1A.0540s0050, SapurV1A.0395s0020, SapurV1A.1412s0110, SapurV1A.1049s0040, SapurV1A.0825s0170, SapurV1A.0372s0230, SapurV1A.2009s0020, SapurV1A.0009s0260, SapurV1A.0358s0080, SapurV1A.0835s0060, SapurV1A.2249s0020, SapurV1A.1094s0030, SapurV1A.0280s0090, SapurV1A.2120s0020, SapurV1A.2033s0060, SapurV1A.0816s0120, SapurV1A.0039s0440, SapurV1A.0019s0050, SapurV1A.0186s0110, SapurV1A.0031s0120, SapurV1A.4224s0020,
SapurV1A.0279s0030, SapurV1A.0065s0020, SapurV1A.0455s0100, SapurV1A.0009s0290, SapurV1A.1409s0090, SapurV1A.0081s0110, SapurV1A.0798s0160, SapurV1A.3851s0010, SapurV1A.0299s0330, SapurV1A.3871s0010, SapurV1A.0318s0110, SapurV1A.2243s0030, SapurV1A.0857s0230, SapurV1A.0063s0300, SapurV1A.0074s0370, SapurV1A.4102s0010, SapurV1A.0056s0590, SapurV1A.0352s0060, SapurV1A.0548s0160, SapurV1A.2749s0010, SapurV1A.1308s0050, SapurV1A.0452s0110, SapurV1A.1096s0020, SapurV1A.1587s0020, SapurV1A.1656s0050,
SapurV1A.1022s0040, SapurV1A.0704s0030, SapurV1A.3790s0010, SapurV1A.3015s0030, SapurV1A.1830s0020, SapurV1A.2906s0010, SapurV1A.3824s0020, SapurV1A.0018s0290, SapurV1A.0613s0070, SapurV1A.1055s0150, SapurV1A.1830s0010, SapurV1A.0444s0290, SapurV1A.0948s0060, SapurV1A.0098s0430, SapurV1A.0888s0100, SapurV1A.1765s0050, SapurV1A.0084s0610, SapurV1A.0770s0160, SapurV1A.1790s0050, SapurV1A.2526s0010, SapurV1A.1584s0010, SapurV1A.1078s0090, SapurV1A.2062s0030, SapurV1A.0005s1060, SapurV1A.0053s0700,
SapurV1A.0086s0600, SapurV1A.0047s0580, SapurV1A.0723s0090, SapurV1A.1149s0100, SapurV1A.0192s0240, SapurV1A.0211s0090, SapurV1A.0598s0050, SapurV1A.0806s0170, SapurV1A.0094s0410, SapurV1A.2775s0010, SapurV1A.2881s0010, SapurV1A.0001s2180, SapurV1A.0171s0360, SapurV1A.0072s0690, SapurV1A.0268s0030, SapurV1A.0444s0140, SapurV1A.0326s0380, SapurV1A.0558s0100, SapurV1A.0061s0430, SapurV1A.0071s0350, SapurV1A.0128s0010, SapurV1A.0727s0040, SapurV1A.0667s0060, SapurV1A.2295s0010, SapurV1A.0001s1180,
SapurV1A.2764s0010, SapurV1A.1961s0020, SapurV1A.0244s0040, SapurV1A.0015s0580, SapurV1A.0355s0090, SapurV1A.0646s0150, SapurV1A.1942s0020, SapurV1A.0016s0370, SapurV1A.0072s0700, SapurV1A.1087s0020, SapurV1A.0213s0240, SapurV1A.0629s0110, SapurV1A.1240s0100, SapurV1A.0149s0160, SapurV1A.0311s0290, SapurV1A.0316s0260, SapurV1A.0126s0280, SapurV1A.0271s0300, SapurV1A.0221s0050, SapurV1A.0096s0150, SapurV1A.0027s0730, SapurV1A.0292s0030, SapurV1A.0480s0210, SapurV1A.0002s0840, SapurV1A.0393s0020,
SapurV1A.1132s0050, SapurV1A.0020s0040, SapurV1A.2944s0020, SapurV1A.0013s0210, SapurV1A.1030s0010, SapurV1A.0129s0500, SapurV1A.2247s0010, SapurV1A.3326s0010, SapurV1A.0119s0310, SapurV1A.0365s0100, SapurV1A.0516s0060, SapurV1A.1403s0060, SapurV1A.0633s0160, SapurV1A.0185s0070, SapurV1A.0080s0300, SapurV1A.0092s0240, SapurV1A.2454s0030, SapurV1A.0016s1300, SapurV1A.0483s0050, SapurV1A.0456s0150, SapurV1A.1482s0040, SapurV1A.0387s0100, SapurV1A.0382s0110, SapurV1A.0833s0060, SapurV1A.0023s0470,
SapurV1A.0021s0430, SapurV1A.1156s0150, SapurV1A.0014s0870, SapurV1A.0930s0070, SapurV1A.0835s0140, SapurV1A.0510s0030, SapurV1A.1457s0050, SapurV1A.0035s0780, SapurV1A.0236s0360, SapurV1A.0096s0460, SapurV1A.0293s0050, SapurV1A.0501s0060, SapurV1A.0456s0160, SapurV1A.0289s0210, SapurV1A.2277s0010, SapurV1A.0054s0070, SapurV1A.0185s0110, SapurV1A.0963s0090, SapurV1A.0413s0170, SapurV1A.0026s0130, SapurV1A.0210s0190, SapurV1A.1998s0040, SapurV1A.0901s0050, SapurV1A.0277s0180, SapurV1A.0021s0180,
SapurV1A.0917s0090, SapurV1A.0106s0090, SapurV1A.0423s0080, SapurV1A.0014s0850, SapurV1A.0921s0090, SapurV1A.2953s0020, SapurV1A.0102s0030, SapurV1A.0873s0050, SapurV1A.1647s0040, SapurV1A.0136s0460, SapurV1A.1535s0060, SapurV1A.0902s0070, SapurV1A.0076s0340, SapurV1A.1202s0140, SapurV1A.0248s0250, SapurV1A.1535s0030, SapurV1A.0811s0040, SapurV1A.0344s0090, SapurV1A.0212s0100, SapurV1A.3088s0020, SapurV1A.0036s0580, SapurV1A.3109s0010, SapurV1A.3007s0010, SapurV1A.1814s0040, SapurV1A.0289s0080,
SapurV1A.1285s0100, SapurV1A.0189s0070, SapurV1A.2868s0010, SapurV1A.0806s0260, SapurV1A.0176s0510, SapurV1A.0262s0090, SapurV1A.6233s0010, SapurV1A.0139s0400, SapurV1A.2229s0010, SapurV1A.0326s0410, SapurV1A.2003s0070, SapurV1A.0537s0030, SapurV1A.0022s0310, SapurV1A.0233s0250, SapurV1A.1472s0120, SapurV1A.2305s0020, SapurV1A.0034s0320, SapurV1A.0361s0190, SapurV1A.2578s0010, SapurV1A.0079s0460, SapurV1A.0017s0830, SapurV1A.0266s0480, SapurV1A.0424s0250, SapurV1A.3094s0030, SapurV1A.0011s0420,
SapurV1A.0095s0480, SapurV1A.0003s0310, SapurV1A.0450s0100, SapurV1A.1851s0040, SapurV1A.0439s0280, SapurV1A.0165s0240, SapurV1A.0230s0090, SapurV1A.1588s0020, SapurV1A.0340s0250, SapurV1A.5905s0010, SapurV1A.0871s0030, SapurV1A.0279s0350, SapurV1A.0040s0520, SapurV1A.0006s0810, SapurV1A.0492s0120, SapurV1A.0205s0200, SapurV1A.0655s0120, SapurV1A.0554s0160, SapurV1A.0086s0300, SapurV1A.5801s0010, SapurV1A.1085s0070, SapurV1A.0825s0060, SapurV1A.0258s0320, SapurV1A.1506s0040, SapurV1A.0197s0110,
SapurV1A.0014s0140, SapurV1A.0099s0350, SapurV1A.0270s0270, SapurV1A.0063s0460, SapurV1A.0992s0010, SapurV1A.0729s0240, SapurV1A.0270s0090, SapurV1A.0727s0160, SapurV1A.0282s0070, SapurV1A.0443s0040, SapurV1A.0359s0010, SapurV1A.0006s0890, SapurV1A.0166s0470, SapurV1A.0796s0030, SapurV1A.0688s0070, SapurV1A.0311s0200, SapurV1A.0014s1170, SapurV1A.0108s0360, SapurV1A.0169s0050, SapurV1A.0317s0020, SapurV1A.0021s0290, SapurV1A.0321s0330, SapurV1A.1291s0030, SapurV1A.1334s0080, SapurV1A.0655s0170,
SapurV1A.4291s0010, SapurV1A.0158s0040, SapurV1A.0033s0190, SapurV1A.0159s0260, SapurV1A.2758s0010, SapurV1A.0001s1830, SapurV1A.0841s0020, SapurV1A.0622s0020, SapurV1A.0068s0140, SapurV1A.0708s0090, SapurV1A.1245s0010, SapurV1A.2771s0020, SapurV1A.0811s0120, SapurV1A.2250s0030, SapurV1A.0731s0130, SapurV1A.0829s0160, SapurV1A.0186s0530, SapurV1A.0580s0080, SapurV1A.0371s0170, SapurV1A.0114s0050, SapurV1A.0930s0050, SapurV1A.1492s0010, SapurV1A.0321s0340, SapurV1A.0023s0200, SapurV1A.0309s0120,
SapurV1A.0247s0050, SapurV1A.1785s0040, SapurV1A.1304s0070, SapurV1A.0105s0140, SapurV1A.0452s0070, SapurV1A.0014s0950, SapurV1A.6502s0010, SapurV1A.0040s0570, SapurV1A.1018s0140, SapurV1A.1732s0040, SapurV1A.1520s0010, SapurV1A.0114s0100, SapurV1A.0011s0690, SapurV1A.3406s0010, SapurV1A.0649s0110, SapurV1A.0514s0240, SapurV1A.0928s0050, SapurV1A.0184s0010, SapurV1A.1381s0060, SapurV1A.2520s0010, SapurV1A.0156s0020, SapurV1A.0899s0120, SapurV1A.0339s0140, SapurV1A.0015s0460, SapurV1A.0090s0280,
SapurV1A.0260s0310, SapurV1A.0977s0050, SapurV1A.0090s0180, SapurV1A.0491s0010, SapurV1A.0508s0150, SapurV1A.0091s0320, SapurV1A.0053s0150, SapurV1A.0274s0220, SapurV1A.0452s0050, SapurV1A.0754s0030, SapurV1A.0948s0070, SapurV1A.0266s0210, SapurV1A.0788s0190, SapurV1A.0006s1520, SapurV1A.0070s0780, SapurV1A.0281s0040, SapurV1A.0476s0060, SapurV1A.0005s1130, SapurV1A.0394s0220, SapurV1A.2740s0010, SapurV1A.0408s0040, SapurV1A.0613s0140, SapurV1A.4319s0010, SapurV1A.0017s0430, SapurV1A.0203s0100,
SapurV1A.3197s0020, SapurV1A.0333s0280, SapurV1A.0141s0180, SapurV1A.0014s0940, SapurV1A.0089s0300, SapurV1A.0029s0150, SapurV1A.0685s0040, SapurV1A.0024s0260, SapurV1A.0199s0290, SapurV1A.0061s0180, SapurV1A.0045s0080, SapurV1A.0307s0090, SapurV1A.0090s0210, SapurV1A.0348s0080, SapurV1A.0573s0030, SapurV1A.0191s0100, SapurV1A.2444s0030, SapurV1A.1058s0050, SapurV1A.0024s0050, SapurV1A.0464s0090, SapurV1A.0225s0080, SapurV1A.0014s0930, SapurV1A.3020s0010, SapurV1A.0006s1370, SapurV1A.2009s0030,
SapurV1A.0631s0010, SapurV1A.0828s0010, SapurV1A.0307s0050, SapurV1A.1787s0020, SapurV1A.0103s0240, SapurV1A.0621s0020, SapurV1A.1412s0100, SapurV1A.0014s0710, SapurV1A.0382s0240, SapurV1A.1230s0010, SapurV1A.0669s0020, SapurV1A.0167s0300, SapurV1A.1856s0020, SapurV1A.0017s1130, SapurV1A.0370s0130, SapurV1A.0283s0100, SapurV1A.0048s0860, SapurV1A.1182s0060, SapurV1A.0101s0040, SapurV1A.0476s0200, SapurV1A.0166s0260, SapurV1A.0260s0260, SapurV1A.0004s0210, SapurV1A.0008s0770, SapurV1A.0279s0010,
SapurV1A.0399s0200, SapurV1A.0406s0090, SapurV1A.0024s0850, SapurV1A.0088s0380, SapurV1A.6525s0010, SapurV1A.0018s0820, SapurV1A.1144s0090, SapurV1A.0035s0710, SapurV1A.0285s0010, SapurV1A.6289s0010, SapurV1A.0736s0090, SapurV1A.2128s0010, SapurV1A.0518s0130, SapurV1A.0958s0130, SapurV1A.0872s0030, SapurV1A.0303s0130, SapurV1A.0105s0410, SapurV1A.3977s0020, SapurV1A.0172s0110, SapurV1A.0511s0230, SapurV1A.0199s0300, SapurV1A.0384s0080, SapurV1A.0441s0100, SapurV1A.2150s0010, SapurV1A.1303s0030,
SapurV1A.2595s0010, SapurV1A.0928s0090, SapurV1A.0032s0520, SapurV1A.1501s0050, SapurV1A.0048s0090, SapurV1A.0366s0030, SapurV1A.0449s0360, SapurV1A.0001s1780, SapurV1A.0142s0130, SapurV1A.0058s0370, SapurV1A.0845s0110, SapurV1A.1265s0010, SapurV1A.0802s0110, SapurV1A.0006s1010, SapurV1A.1694s0040, SapurV1A.4282s0010, SapurV1A.0423s0070, SapurV1A.0207s0100, SapurV1A.0043s0670, SapurV1A.0116s0220, SapurV1A.0279s0060, SapurV1A.1943s0010, SapurV1A.0007s0300, SapurV1A.0277s0070, SapurV1A.0930s0110,
SapurV1A.1245s0050, SapurV1A.0811s0030, SapurV1A.0311s0280, SapurV1A.0051s0290, SapurV1A.0092s0480, SapurV1A.0027s0580, SapurV1A.0005s0870, SapurV1A.0543s0090, SapurV1A.0596s0100, SapurV1A.0004s0180, SapurV1A.0978s0080, SapurV1A.0057s0300, SapurV1A.0615s0130, SapurV1A.0379s0250, SapurV1A.0075s0060, SapurV1A.0525s0140, SapurV1A.0958s0020, SapurV1A.0021s0680, SapurV1A.3952s0010, SapurV1A.0239s0250, SapurV1A.0375s0160, SapurV1A.0150s0130, SapurV1A.0093s0410, SapurV1A.1946s0020, SapurV1A.0180s0360,
SapurV1A.0379s0370, SapurV1A.0333s0020, SapurV1A.0364s0270, SapurV1A.2773s0010, SapurV1A.0410s0160, SapurV1A.0015s0190, SapurV1A.0455s0110, SapurV1A.0012s0760, SapurV1A.0463s0040, SapurV1A.1549s0040, SapurV1A.0002s0220, SapurV1A.0036s0340, SapurV1A.0404s0180, SapurV1A.0823s0190, SapurV1A.3070s0010, SapurV1A.0415s0190, SapurV1A.0231s0270, SapurV1A.1965s0030, SapurV1A.0037s0450, SapurV1A.0773s0040, SapurV1A.1852s0030, SapurV1A.0431s0150, SapurV1A.0012s0490, SapurV1A.0523s0020, SapurV1A.1080s0030,
SapurV1A.0611s0150, SapurV1A.1400s0010, SapurV1A.0348s0340, SapurV1A.0347s0250, SapurV1A.0505s0080, SapurV1A.0580s0120, SapurV1A.0923s0160, SapurV1A.1118s0090, SapurV1A.0190s0140, SapurV1A.0167s0220, SapurV1A.0243s0190, SapurV1A.0256s0060, SapurV1A.0382s0230, SapurV1A.0320s0140, SapurV1A.0731s0140, SapurV1A.0299s0350, SapurV1A.1363s0020, SapurV1A.0064s0370, SapurV1A.1588s0070, SapurV1A.1745s0030, SapurV1A.0004s0880, SapurV1A.1041s0050, SapurV1A.0054s0430, SapurV1A.1212s0170, SapurV1A.0313s0100,
SapurV1A.1150s0090, SapurV1A.0321s0360, SapurV1A.0314s0320, SapurV1A.1769s0030, SapurV1A.0011s0620, SapurV1A.1163s0010, SapurV1A.0289s0170, SapurV1A.0769s0030, SapurV1A.0298s0120, SapurV1A.0512s0020, SapurV1A.0018s0420, SapurV1A.0218s0150, SapurV1A.5043s0010, SapurV1A.0733s0090, SapurV1A.0184s0330, SapurV1A.0385s0050, SapurV1A.0616s0090, SapurV1A.0080s0520, SapurV1A.1713s0040, SapurV1A.0316s0240, SapurV1A.0017s0540, SapurV1A.1164s0090, SapurV1A.5947s0010, SapurV1A.0011s0480, SapurV1A.1499s0070,
SapurV1A.0032s0220, SapurV1A.0225s0290, SapurV1A.1610s0070, SapurV1A.0442s0210, SapurV1A.1810s0050, SapurV1A.0014s0250, SapurV1A.2374s0030, SapurV1A.0666s0140, SapurV1A.0173s0140, SapurV1A.0581s0140, SapurV1A.0269s0260, SapurV1A.0113s0180, SapurV1A.1406s0030, SapurV1A.1092s0060, SapurV1A.0335s0080, SapurV1A.0021s0460, SapurV1A.0874s0020, SapurV1A.1098s0020, SapurV1A.3270s0020, SapurV1A.0125s0100, SapurV1A.0195s0320, SapurV1A.2100s0020, SapurV1A.0894s0180, SapurV1A.0345s0200, SapurV1A.0408s0100,
SapurV1A.2631s0020, SapurV1A.3111s0010, SapurV1A.0456s0110, SapurV1A.0426s0110, SapurV1A.0815s0090, SapurV1A.0239s0160, SapurV1A.0029s0270, SapurV1A.1656s0030, SapurV1A.0616s0030, SapurV1A.8814s0010, SapurV1A.0607s0240, SapurV1A.5364s0010, SapurV1A.0862s0010, SapurV1A.0081s0750, SapurV1A.0021s0340, SapurV1A.0027s0860, SapurV1A.0817s0060, SapurV1A.0263s0010, SapurV1A.0219s0180, SapurV1A.0684s0130, SapurV1A.0002s0720, SapurV1A.2081s0020, SapurV1A.0041s0620, SapurV1A.3827s0010, SapurV1A.2501s0010,
SapurV1A.1656s0060, SapurV1A.0494s0200, SapurV1A.0769s0150, SapurV1A.0007s1030, SapurV1A.4889s0010, SapurV1A.0295s0210, SapurV1A.2699s0020, SapurV1A.0465s0220, SapurV1A.0416s0100, SapurV1A.0090s0530, SapurV1A.0393s0260, SapurV1A.0046s0270, SapurV1A.5112s0010, SapurV1A.0124s0120, SapurV1A.0106s0180, SapurV1A.0586s0050, SapurV1A.0041s0170, SapurV1A.1220s0060, SapurV1A.0099s0140, SapurV1A.1230s0060, SapurV1A.0735s0050
